Glycogen biosynthesis in Bradyrhizobium ivorense

Class: Glycan biosynthesis. Proteins placed by automatic annotation (unreviewed entries).

Member: glucose-1-phosphate adenylyltransferase (EC 2.7.7.27). Genes: glgC (CI1B_33870, A0A508TCG3)
  alpha-D-glucose 1-phosphate + ATP + H(+) = ADP-alpha-D-glucose + diphosphate [RHEA:12120]
Member: starch synthase (EC 2.4.1.21). Genes: glgA1 (CI1B_33880, A0A508T7E1), glgA (CI1B_81610, A0A508TZB7)
  [(1->4)-alpha-D-glucosyl](n) + ADP-alpha-D-glucose = [(1->4)-alpha-D-glucosyl](n+1) + ADP + H(+) [RHEA:18189]
Other members. Genes: glgB (CI1B_73440, A0A508TUM2)
